# Glycolysis / Gluconeogenesis - Cereibacter sphaeroides KD131
KEGG pathway rsk00010
Organism: Cereibacter sphaeroides KD131 (Prokaryotes > Bacteria > Alphaproteobacteria > Cereibacter)
Genes are placed on KEGG's reference pathway by orthology. The organism may not use every step.
Class: Metabolism > Carbohydrate metabolism

Glycolysis is the process of converting glucose into pyruvate and generating small amounts of ATP (energy) and NADH (reducing power). It is a central pathway that produces important precursor metabolites: six-carbon compounds of glucose-6P and fructose-6P and three-carbon compounds of glycerone-P, glyceraldehyde-3P, glycerate-3P, phosphoenolpyruvate, and pyruvate. Acetyl-CoA, another important precursor metabolite, is produced by oxidative decarboxylation of pyruvate. When the enzyme genes of this pathway are examined in completely sequenced genomes, the reaction steps of three-carbon compounds from glycerone-P to pyruvate form a conserved core module, which is found in almost all organisms and which sometimes contains operon structures in bacterial genomes. Gluconeogenesis is a synthesis pathway of glucose from noncarbohydrate precursors. It is essentially a reversal of glycolysis with minor variations of alternative paths.

[Glycolysis (Embden-Meyerhof pathway), glucose => pyruvate (module M00001, complete in this genome)]
1) alpha-D-Glucose => alpha-D-Glucose 6-phosphate. ATP + alpha-D-Glucose <=> ADP + alpha-D-Glucose 6-phosphate (R01786, EC 2.7.1.2). Catalysed by glucokinase: RSKD131_1191.
2) alpha-D-Glucose 6-phosphate <=> D-Fructose 6-phosphate (R13199, EC 5.3.1.9). Catalysed by glucose-6-phosphate isomerase: RSKD131_1059.
3) D-Fructose 6-phosphate => D-Fructose 1,6-bisphosphate. ATP + D-Fructose 6-phosphate <=> ADP + D-Fructose 1,6-bisphosphate (R00756, EC 2.7.1.11). Catalysed by 6-phosphofructokinase 2: RSKD131_0660.
4) D-Fructose 1,6-bisphosphate <=> Glycerone phosphate + D-Glyceraldehyde 3-phosphate (R01068, EC 4.1.2.13). Catalysed by fructose-bisphosphate aldolase, class II: RSKD131_2682, RSKD131_3445; fructose-bisphosphate aldolase, class I: RSKD131_0803.
5) Glycerone phosphate <=> D-Glyceraldehyde 3-phosphate. D-Glyceraldehyde 3-phosphate <=> Glycerone phosphate (R01015, EC 5.3.1.1). Catalysed by triosephosphate isomerase (TIM): RSKD131_0259.
6) D-Glyceraldehyde 3-phosphate <=> 3-Phospho-D-glyceroyl phosphate. D-Glyceraldehyde 3-phosphate + Orthophosphate + NAD+ <=> 3-Phospho-D-glyceroyl phosphate + NADH + H+ (R01061, EC 1.2.1.12). Catalysed by glyceraldehyde 3-phosphate dehydrogenase (phosphorylating): RSKD131_1280, RSKD131_3444.
7) 3-Phospho-D-glyceroyl phosphate <=> 3-Phospho-D-glycerate. ATP + 3-Phospho-D-glycerate <=> ADP + 3-Phospho-D-glyceroyl phosphate (R01512, EC 2.7.2.3). Catalysed by phosphoglycerate kinase: RSKD131_0804.
8) 3-Phospho-D-glycerate <=> 2-Phospho-D-glycerate. 2-Phospho-D-glycerate <=> 3-Phospho-D-glycerate (R01518, EC 5.4.2.12). Catalysed by 2,3-bisphosphoglycerate-independent phosphoglycerate mutase: RSKD131_2308.
9) 2-Phospho-D-glycerate <=> Phosphoenolpyruvate. 2-Phospho-D-glycerate <=> Phosphoenolpyruvate + H2O (R00658, EC 4.2.1.11). Catalysed by enolase 1/2/3: RSKD131_0811.
10) Phosphoenolpyruvate => Pyruvate. ATP + Pyruvate <=> ADP + Phosphoenolpyruvate (R00200, EC 2.7.1.40). Catalysed by pyruvate kinase: RSKD131_0066, RSKD131_0156.

[Gluconeogenesis, oxaloacetate => fructose-6P (module M00003, complete in this genome)]
1) Oxaloacetate => Phosphoenolpyruvate. ATP + Oxaloacetate <=> ADP + Phosphoenolpyruvate + CO2 (R00341, EC 4.1.1.49). Catalysed by phosphoenolpyruvate carboxykinase (ATP): RSKD131_3080.
2) Phosphoenolpyruvate <=> 2-Phospho-D-glycerate. Reaction R00658 (RSKD131_0811), as in step 9 of module M00001.
3) 2-Phospho-D-glycerate <=> 3-Phospho-D-glycerate. Reaction R01518 (RSKD131_2308), as in step 8 of module M00001.
4) 3-Phospho-D-glycerate <=> 3-Phospho-D-glyceroyl phosphate. Reaction R01512 (RSKD131_0804), as in step 7 of module M00001.
5) 3-Phospho-D-glyceroyl phosphate <=> D-Glyceraldehyde 3-phosphate. Reaction R01061 (RSKD131_1280, RSKD131_3444), as in step 6 of module M00001.
6) D-Glyceraldehyde 3-phosphate <=> Glycerone phosphate. Reaction R01015 (RSKD131_0259), as in step 5 of module M00001.
7) Glycerone phosphate + D-Glyceraldehyde 3-phosphate <=> D-Fructose 1,6-bisphosphate. Reaction R01068 (RSKD131_2682, RSKD131_3445, RSKD131_0803), as in step 4 of module M00001.
8) D-Fructose 1,6-bisphosphate => D-Fructose 6-phosphate. D-Fructose 1,6-bisphosphate + H2O <=> D-Fructose 6-phosphate + Orthophosphate (R00762, EC 3.1.3.11). Catalysed by fructose-1,6-bisphosphatase I: RSKD131_2684, RSKD131_3441; fructose-1,6-bisphosphatase II / sedoheptulose-1,7-bisphosphatase: RSKD131_1735.

[Pyruvate oxidation, pyruvate => acetyl-CoA (module M00307, complete in this genome)]
1) Pyruvate + Thiamin diphosphate => 2-(alpha-Hydroxyethyl)thiamine diphosphate. Pyruvate + Thiamin diphosphate <=> 2-(alpha-Hydroxyethyl)thiamine diphosphate + CO2 (R00014, EC 1.2.4.1). Catalysed by pyruvate dehydrogenase E1 component subunit alpha: RSKD131_0801; pyruvate dehydrogenase E1 component subunit beta: RSKD131_0800; pyruvate dehydrogenase E1 component: RSKD131_4455.
2) 2-(alpha-Hydroxyethyl)thiamine diphosphate + Enzyme N6-(lipoyl)lysine <=> [Dihydrolipoyllysine-residue acetyltransferase] S-acetyldihydrolipoyllysine + Thiamin diphosphate (R03270, EC 1.2.4.1). Catalysed by pyruvate dehydrogenase E1 component subunit alpha: RSKD131_0801; pyruvate dehydrogenase E1 component subunit beta: RSKD131_0800; pyruvate dehydrogenase E1 component: RSKD131_4455.
3) [Dihydrolipoyllysine-residue acetyltransferase] S-acetyldihydrolipoyllysine <=> Acetyl-CoA + Enzyme N6-(dihydrolipoyl)lysine. Acetyl-CoA + Enzyme N6-(dihydrolipoyl)lysine <=> CoA + [Dihydrolipoyllysine-residue acetyltransferase] S-acetyldihydrolipoyllysine (R02569, EC 2.3.1.12). Catalysed by pyruvate dehydrogenase E2 component (dihydrolipoyllysine-residue acetyltransferase): RSKD131_0799.
- Alternative to steps 1-3: Pyruvate => Acetyl-CoA. Pyruvate + CoA + NAD+ <=> Acetyl-CoA + CO2 + NADH + H+ (R00209, EC 1.2.1.104). Catalysed by pyruvate dehydrogenase E1 component subunit alpha: RSKD131_0801; pyruvate dehydrogenase E1 component subunit beta: RSKD131_0800; pyruvate dehydrogenase E1 component: RSKD131_4455; dihydrolipoyl dehydrogenase: RSKD131_1290, RSKD131_2354; pyruvate dehydrogenase E2 component (dihydrolipoyllysine-residue acetyltransferase): RSKD131_0799.
4) Enzyme N6-(dihydrolipoyl)lysine <=> Enzyme N6-(lipoyl)lysine. Enzyme N6-(dihydrolipoyl)lysine + NAD+ <=> Enzyme N6-(lipoyl)lysine + NADH + H+ (R07618, EC 1.8.1.4). Catalysed by dihydrolipoyl dehydrogenase: RSKD131_1290, RSKD131_2354.

[Further reactions]
- alpha-D-Glucose <=> beta-D-Glucose (R01602, EC 5.1.3.3). Catalysed by aldose 1-epimerase: RSKD131_3739.
- beta-D-Glucose => beta-D-Glucose 6-phosphate. ATP + beta-D-Glucose <=> ADP + beta-D-Glucose 6-phosphate (R01600, EC 2.7.1.2). Catalysed by glucokinase: RSKD131_1191.
- alpha-D-Glucose 6-phosphate <=> beta-D-Glucose 6-phosphate (R02739, EC 5.3.1.9). Catalysed by glucose-6-phosphate isomerase: RSKD131_1059.
- alpha-D-Glucose 6-phosphate <=> beta-D-Fructose 6-phosphate (R02740, EC 5.3.1.9). Catalysed by glucose-6-phosphate isomerase: RSKD131_1059.
- Pyruvate <=> Phosphoenolpyruvate. ATP + Pyruvate + Orthophosphate <=> AMP + Phosphoenolpyruvate + Diphosphate (R00206, EC 2.7.9.1). Catalysed by pyruvate, orthophosphate dikinase: RSKD131_0168.
- Acetate => Acetyl-CoA. ATP + Acetate + CoA <=> AMP + Diphosphate + Acetyl-CoA (R00235, EC 6.2.1.1). Catalysed by acetyl-CoA synthetase: RSKD131_1919.
- Acetaldehyde <=> Acetate. Acetaldehyde + NAD+ + H2O <=> Acetate + NADH + H+ (R00710, EC 1.2.1.3). Catalysed by aldehyde dehydrogenase (NAD+): RSKD131_0683, RSKD131_2898, RSKD131_3975.
- Ethanol <=> Acetaldehyde. Ethanol + NAD+ <=> Acetaldehyde + NADH + H+ (R00754, EC 1.1.1.1). Catalysed by S-(hydroxymethyl)glutathione dehydrogenase / alcohol dehydrogenase: RSKD131_0888.
- D-Glucose 1-phosphate <=> alpha-D-Glucose 6-phosphate (R00959, EC 5.4.2.2). Catalysed by phosphoglucomutase: RSKD131_1199.

[Compounds on the reference map, across all species]
Pyruvate; Acetyl-CoA; D-Glucose; Acetate; Oxaloacetate; Thiamin diphosphate; Phosphoenolpyruvate; Acetaldehyde; D-Fructose 6-phosphate; D-Glucose 1-phosphate; Glycerone phosphate; D-Glyceraldehyde 3-phosphate; (S)-Lactate; 3-Phospho-D-glycerate; beta-D-Glucose; 3-Phospho-D-glyceroyl phosphate; alpha-D-Glucose; D-Fructose 1,6-bisphosphate; Ethanol; 2-Phospho-D-glycerate; alpha-D-Glucose 6-phosphate; 2,3-Bisphospho-D-glycerate; beta-D-Glucose 6-phosphate; Salicin; 2-(alpha-Hydroxyethyl)thiamine diphosphate; Arbutin; Arbutin 6-phosphate; Salicin 6-phosphate; Enzyme N6-(lipoyl)lysine; Enzyme N6-(dihydrolipoyl)lysine; [Dihydrolipoyllysine-residue acetyltransferase] S-acetyldihydrolipoyllysine

[Modules complete in this genome]
- Glycolysis, core module involving three-carbon compounds (M00002)
- Gluconeogenesis, oxaloacetate => fructose-6P (M00003)
- Glycolysis (Embden-Meyerhof pathway), glucose => pyruvate (M00001)
- Pyruvate oxidation, pyruvate => acetyl-CoA (M00307)

[Related pathways]
- Citrate cycle (TCA cycle); Pentose phosphate pathway; Starch and sucrose metabolism; Pyruvate metabolism; Propanoate metabolism; Carbon fixation by Calvin cycle
